One subsystem of EMBL GEMs Alkaliflexus imshenetskii DSM 15055 Z 7010, a genome-scale metabolic model of Alkaliflexus imshenetskii DSM 15055 Z 7010: 15 reactions and 16 genes.
The model file names no subsystems; reactions are grouped by the subsystem or pathway that their identifiers have in BiGG, VMH, KEGG or MetaCyc, so a group may be only a fragment of its pathway.

- H+ + 2 Pyruvate -> (S)-2-Acetolactate + CO2 in the cytosol. Acetolactate synthase (EC 2.2.1.6), encoded by WP_026475003.1 or (WP_026473997.1 and WP_026475160.1) or (WP_026473997.1 and WP_084555859.1) or (WP_026474470.1 and WP_026475160.1) or (WP_026474470.1 and WP_084555859.1).
- (R)-2,3-Dihydroxy-3-methylbutanoate + NADP+ <-> (S)-2-Acetolactate + H+ + NADPH in the cytosol. Ketol-acid reductoisomerase (2,3-dihydroxy-3-methylbutanoate) (EC 1.1.1.86), no gene assigned.
- (R)-2,3-Dihydroxy-3-methylbutanoate -> 3-Methyl-2-oxobutanoate + H2O in the cytosol. Dihydroxy-acid dehydratase (2,3-dihydroxy-3-methylbutanoate) (EC 4.2.1.9), encoded by WP_026474469.1 or WP_026474482.1.
- 3-Methyl-2-oxobutanoate + Acetyl-CoA + H2O -> 3-Carboxy-3-hydroxy-4-methylpentanoate + CoA + H+ in the cytosol. 2-isopropylmalate synthase (EC 2.3.3.13), encoded by WP_026474473.1 or WP_044117869.1.
- 2-Isopropylmaleate + H2O <-> 3-Carboxy-3-hydroxy-4-methylpentanoate in the cytosol. 2-isopropylmalate hydratase (EC 4.2.1.33), encoded by WP_026474474.1 or (WP_026474474.1 and WP_044117868.1).
- 2-Oxoglutarate + L-Valine <-> 3-Methyl-2-oxobutanoate + L-Glutamate in the cytosol. Valine transaminase (EC 2.6.1.6), encoded by WP_026473479.1 or WP_044117812.1.
- 2-Oxoglutarate + L-Isoleucine <-> (S)-3-Methyl-2-oxopentanoate + L-Glutamate in the cytosol. Isoleucine transaminase (EC 2.6.1.42), encoded by WP_026473479.1 or WP_044117812.1.
- 2-Oxoglutarate + L-Leucine <-> 4-Methyl-2-oxopentanoate + L-Glutamate in the cytosol. Leucine transaminase (EC 2.6.1.67), encoded by WP_026473479.1 or WP_044117812.1.
- 3-Carboxy-2-hydroxy-4-methylpentanoate + NAD+ -> 3-Carboxy-4-methyl-2-oxopentanoate + H+ + NADH in the cytosol. 3-isopropylmalate dehydrogenase (EC 1.1.1.85), encoded by WP_026474477.1.
- 3-Carboxy-4-methyl-2-oxopentanoate + H+ -> 4-Methyl-2-oxopentanoate + CO2 in the cytosol. 2-Oxo-4-methyl-3-carboxypentanoate decarboxylation (EC 1.1.1.85), encoded by WP_026474477.1 (can also be spontaneous).
- 3-Carboxy-2-hydroxy-4-methylpentanoate <-> 2-Isopropylmaleate + H2O in the cytosol. 3-isopropylmalate dehydratase (EC 4.2.1.33), encoded by WP_026474474.1 or (WP_026474474.1 and WP_044117868.1).
- L-Threonine -> 2-Oxobutanoate + Ammonium in the cytosol. L-threonine deaminase (EC 4.3.1.19), encoded by WP_026474756.1 or WP_044117878.1.
- 2-Oxobutanoate + H+ + Pyruvate -> (S)-2-Aceto-2-hydroxybutanoate + CO2 in the cytosol. 2-aceto-2-hydroxybutanoate synthase (EC 2.2.1.6), encoded by (WP_026473997.1 and WP_026475160.1) or (WP_026473997.1 and WP_084555859.1) or (WP_026474470.1 and WP_026475160.1) or (WP_026474470.1 and WP_084555859.1).
- (S)-2-Aceto-2-hydroxybutanoate + H+ + NADPH <-> (R)-2,3-Dihydroxy-3-methylpentanoate + NADP+ in the cytosol. Ketol-acid reductoisomerase (2-Acetolactate) (EC 1.1.1.86), no gene assigned.
- (R)-2,3-Dihydroxy-3-methylpentanoate -> (S)-3-Methyl-2-oxopentanoate + H2O in the cytosol. Dihydroxy-acid dehydratase (2,3-dihydroxy-3-methylpentanoate) (EC 4.2.1.9), encoded by WP_026474469.1 or WP_026474482.1.

Genes: WP_026473997.1, WP_026475160.1, WP_084555859.1, WP_026474470.1, WP_026475003.1, WP_026474469.1, WP_026474482.1, WP_026473479.1, WP_044117812.1, WP_026474477.1, WP_026474474.1, WP_044117868.1, WP_026474473.1, WP_044117869.1, WP_026474756.1, WP_044117878.1

Subsystem: Valine, leucine, and isoleucine metabolism